Organism: Dictyostelium discoideum

Inferred computationally, by protein orthology, from the curated human pathway; names of forms and residue numbers follow that pathway's proteins.

Steps:

1. APEX1 mediates endonucleolytic cleavage at the 5' side of the AP site
APEX1:AP-dsDNA → APEX1:SSB(AP->5'-dRP)-dsDNA
Location: nucleoplasm
Catalyst: APEX1:AP-dsDNA, DNA endonuclease activity (active unit: APEX1 (apeA))
Where:
  APEX1:AP-dsDNA = complex of Ghost homologue of AP-dsDNA, APEX1 (apeA)
  APEX1:SSB(AP->5'-dRP)-dsDNA = complex of APEX1 (apeA), Ghost homologue of SSB(AP->5'-dRP)-dsDNA
Evidence (PubMed): 9804798, 9207062, 9724657, 7608159
Follows, from another pathway: Displacement of UNG glycosylase by APEX1 at the AP site; Displacement of NTHL1 glycosylase by APEX1 at the AP site; Displacement of OGG1 glycosylase by APEX1 at the AP site; Displacement of MUTYH glycosylase by APEX1 at the AP site
Leads on, in another pathway, to: Recruitment of POLB to the AP site; Oxidative damage to the AP site

Genes (sub-pathways included) (17): DDB_G0289141, MYH, NTH1, PNKP, adprt1A, adprt1B, adprt2, adprt4, apeA, lig1, lig3, ogg1, parG, polB, repG, uglA, xrcc1

These steps make up the pathway: Resolution of Abasic Sites (AP sites)
Reactome R-DDI-73933; GO: base-excision repair, gap-filling (GO:0006287)

Part of: Base Excision Repair
Sub-pathways:
- APEX1-Independent Resolution of AP Sites via the Single Nucleotide Replacement Pathway
- Resolution of AP sites via the multiple-nucleotide patch replacement pathway
- Resolution of AP sites via the single-nucleotide replacement pathway
- Displacement of DNA glycosylase by APEX1

Evidence (PubMed): 8978692, 9214649, 11440997, 15556996, 9804798, 17395641, 19329425, 11601988, 7608159, 16982218, 9207062, 15871698, 15260972